Glycerol degradation via glycerol kinase pathway in Rosistilla oblonga

Class: Polyol metabolism. Proteins placed by automatic annotation (unreviewed entries).

Sub-pathway: sn-glycerol 3-phosphate from glycerol
Step 1 of 1: glycerol kinase (EC 2.7.1.30). Genes: glpK (Mal33_37030, A0A518IX78)
  glycerol + ATP = sn-glycerol 3-phosphate + ADP + H(+) [RHEA:21644]
